One subsystem of Path2Models BMID000000141402, a genome-scale metabolic model of Burkholderia sp. (strain 383): 16 reactions and 52 genes.
The model assigns no subsystems; reactions are grouped by the KEGG pathway of their KEGG reaction, so a group may be only a fragment of its pathway. Arrows are two-way because the pipeline did not curate directions.

1. L-Glutamate:ammonia ligase (ADP-forming), EC 6.3.1.2
   H(+) + L-glutamine zwitterion + ADP + phosphate <-> NH4(+) + ATP + L-glutamate  (intracellular)
   Genes: Bcep18194_A5458 or Bcep18194_A5473 or Bcep18194_A6343 or Bcep18194_B0804 or Bcep18194_B0751 or MetaCyc_GHLS_4223_MONOMER or MetaCyc_GHLS_2334_MONOMER or MetaCyc_GHLS_2350_MONOMER or MetaCyc_GHLS_3232_MONOMER

2. L-Glutamate:NADP+ oxidoreductase (transaminating), EC 1.4.1.13
   H(+) + 2-oxoglutarate + L-glutamine zwitterion + NADPH <-> NADP(+) + 2 L-glutamate  (intracellular)
   Genes: Bcep18194_A3500 or Bcep18194_C6655 or Bcep18194_A3754 or Bcep18194_B1137 or Bcep18194_B0858 or MetaCyc_GHLS_625_MONOMER or MetaCyc_GHLS_6739_MONOMER

3. L-glutamate:NAD+ oxidoreductase (transaminating), EC 1.4.1.14
   H(+) + NADH(2-) + 2-oxoglutarate + L-glutamine zwitterion <-> NAD(+) + 2 L-glutamate  (intracellular)
   Genes: Bcep18194_A3500 or Bcep18194_C6655 or Bcep18194_A3754 or Bcep18194_B1137 or Bcep18194_B0858 or MetaCyc_GHLS_333_MONOMER or MetaCyc_GHLS_334_MONOMER

4. L-glutamate:NAD+ oxidoreductase (deaminating), EC 1.4.1.2, 1.4.1.3, 1.4.1.4
   H2O + NAD(+) + L-glutamate <-> H(+) + NADH(2-) + NH4(+) + 2-oxoglutarate  (intracellular)
   Genes: Bcep18194_B1137 or Bcep18194_A3754 or Bcep18194_A3500 or Bcep18194_C6655 or MetaCyc_GHLS_4556_MONOMER

5. L-Glutamate:NADP+ oxidoreductase (deaminating), EC 1.4.1.13, 1.4.1.2, 1.4.1.3, 1.4.1.4
   H2O + NADP(+) + L-glutamate <-> H(+) + NH4(+) + 2-oxoglutarate + NADPH  (intracellular)
   Genes: Bcep18194_A3754 or Bcep18194_A3500 or Bcep18194_B1137 or Bcep18194_C6655 or MetaCyc_GHLS_625_MONOMER or MetaCyc_GHLS_6739_MONOMER or MetaCyc_GHLS_595_MONOMER

6. L-glutamate:ferredoxin oxidoreductase (transaminating), EC 1.4.7.1
   2 H(+) + 2 reduced ferredoxin + 2-oxoglutarate + L-glutamine zwitterion <-> 2 oxidized ferredoxin + 2 L-glutamate  (intracellular)
   Genes: Bcep18194_A3499

7. Ammonia:ferredoxin oxidoreductase, EC 1.7.7.1
   7 H(+) + nitrite + 6 reduced ferredoxin <-> NH4(+) + 6 oxidized ferredoxin + 2 H2O  (intracellular)
   Genes: Bcep18194_B1344 or Bcep18194_B1345 or MetaCyc_GHLS_4773_MONOMER or MetaCyc_GHLS_1688_MONOMER

8. NIRBD-RXN.c, EC 1.6.6.-, 1.7.1.4
   5 H(+) + 3 NADH(2-) + nitrite <-> NH4(+) + 2 H2O + 3 NAD(+)  (intracellular)
   Genes: Bcep18194_B1344 or Bcep18194_B1345

9. ammonia:NAD+ oxidoreductase, EC 1.7.1.10, 1.7.99.1
   2 H(+) + NADH(2-) + hydroxylamine <-> NH4(+) + H2O + NAD(+)  (intracellular)
   Genes: MetaCyc_GHLS_4540_MONOMER

10. Nitrite reductase (NAD(P)H), EC 1.7.1.4
   5 H(+) + nitrite + 3 NADPH <-> NH4(+) + 2 H2O + 3 NADP(+)  (intracellular)
   Genes: Bcep18194_B1344 or Bcep18194_B1345 or MetaCyc_GHLS_4764_MONOMER

11. Nitrile aminohydrolase, EC 3.5.5.1, 3.5.5.2, 3.5.5.5, 3.5.5.7
   2 H2O + a nitrile <-> NH4(+) + fatty acid anion  (intracellular)
   Genes: Bcep18194_A3790 or Bcep18194_A3828 or MetaCyc_GHLS_632_MONOMER or MetaCyc_GHLS_670_MONOMER

12. ammonia:ferricytochrome-c oxidoreductase, EC 1.7.2.2
   6 H(+) + nitrite + 6 ferrocytochrome c <-> NH4(+) + 2 H2O + 6 ferricytochrome c  (intracellular)
   Genes: Bcep18194_B1344 or Bcep18194_B1345

13. carbamate hydro-lyase, EC 3.5.1.110, 4.2.1.104
   2 H(+) + carbamate <-> CO(2) + NH4(+)  (intracellular)

14. carbonate hydro-lyase (carbon-dioxide-forming), EC 1.6.5.4, 4.2.1.1
   H(+) + bicarbonate <-> CO(2) + H2O  (intracellular)
   Genes: Bcep18194_A5585 or Bcep18194_A6270 or Bcep18194_B2816 or Bcep18194_C6589 or Bcep18194_C7283 or MetaCyc_GHLS_4886_MONOMER or MetaCyc_GHLS_2284_MONOMER or MetaCyc_GHLS_3732_MONOMER or MetaCyc_GHLS_6237_MONOMER or MetaCyc_GHLS_2469_MONOMER or MetaCyc_GHLS_3159_MONOMER or MetaCyc_GHLS_6668_MONOMER or MetaCyc_GHLS_7367_MONOMER

15. Cyanate C-N-lyase, EC 4.2.1.104
   H(+) + CO(2) + carbamate <-> H(+) + isocyanic acid + bicarbonate  (intracellular)
   Genes: Bcep18194_B2815

16. ethylnitronate:oxygen 2-oxidoreductase (nitrite-forming), EC 1.13.12.16
   H(+) + nitrite + H2O + flavin mononucleotide + acetaldehyde <-> FMNH2 + nitroethane + dioxygen  (intracellular)
   Genes: Bcep18194_A3380 or Bcep18194_A4869 or Bcep18194_A5053 or Bcep18194_A6315 or Bcep18194_B0781 or Bcep18194_B1435 or Bcep18194_B1554

Subsystem: Nitrogen metabolism